# Pyruvate metabolism - Emergencia timonensis
KEGG pathway etm00620
Organism: Emergencia timonensis (Prokaryotes > Bacteria > Clostridia > Emergencia)
Genes are placed on KEGG's reference pathway by orthology. The organism may not use every step.
Class: Metabolism > Carbohydrate metabolism

[Pyruvate oxidation, pyruvate => acetyl-CoA (module M00307, complete in this genome)]
(1) Pyruvate + Thiamin diphosphate => 2-(alpha-Hydroxyethyl)thiamine diphosphate. Reaction R00014. No gene is listed for this step.
(2) 2-(alpha-Hydroxyethyl)thiamine diphosphate + Enzyme N6-(lipoyl)lysine => [Dihydrolipoyllysine-residue acetyltransferase] S-acetyldihydrolipoyllysine + Thiamin diphosphate. Reaction R03270. No gene is listed for this step.
(3) [Dihydrolipoyllysine-residue acetyltransferase] S-acetyldihydrolipoyllysine <=> Acetyl-CoA + Enzyme N6-(dihydrolipoyl)lysine. Reaction R02569. No gene is listed for this step.
- Alternative to steps 1-3: Pyruvate => Acetyl-CoA. Pyruvate + CoA + NAD+ <=> Acetyl-CoA + CO2 + NADH + H+ (R00209, EC 1.2.1.104). Catalysed by dihydrolipoyl dehydrogenase: CE91St48_27720, acoL (CE91St48_33920). Alternatively: 2 Reduced ferredoxin + Acetyl-CoA + CO2 + 2 H+ <=> 2 Oxidized ferredoxin + Pyruvate + CoA (R01196, EC 1.2.7.1, 1.2.7.11). Catalysed by pyruvate ferredoxin oxidoreductase alpha subunit: CE91St48_31610; pyruvate ferredoxin oxidoreductase beta subunit: CE91St48_31600; pyruvate ferredoxin oxidoreductase delta subunit: CE91St48_31620; pyruvate ferredoxin oxidoreductase gamma subunit: CE91St48_31630; 2-oxoglutarate/2-oxoacid ferredoxin oxidoreductase subunit alpha: CE91St48_01500, CE91St48_01530, CE91St48_06360; 2-oxoglutarate/2-oxoacid ferredoxin oxidoreductase subunit beta: korB (CE91St48_01490), CE91St48_01540, CE91St48_06370; pyruvate-ferredoxin/flavodoxin oxidoreductase: CE91St48_34030, nifJ2_1 (CE91St48_34680), nifJ2_2 (CE91St48_36820). Alternatively: Pyruvate + CoA + Oxidized flavodoxin <=> Acetyl-CoA + CO2 + Reduced flavodoxin (R10866, EC 1.2.8.1). Catalysed by pyruvate-ferredoxin/flavodoxin oxidoreductase: CE91St48_34030, nifJ2_1, nifJ2_2.
(4) Enzyme N6-(dihydrolipoyl)lysine <=> Enzyme N6-(lipoyl)lysine. Enzyme N6-(dihydrolipoyl)lysine + NAD+ <=> Enzyme N6-(lipoyl)lysine + NADH + H+ (R07618, EC 1.8.1.4). Catalysed by dihydrolipoyl dehydrogenase: CE91St48_27720, acoL.

[Phosphate acetyltransferase-acetate kinase pathway, acetyl-CoA => acetate (module M00579, complete in this genome)]
(1) Acetyl-CoA <=> Acetyl phosphate. Acetyl-CoA + Orthophosphate <=> CoA + Acetyl phosphate (R00230, EC 2.3.1.8). Catalysed by putative phosphotransacetylase: CE91St48_24620.
(2) Acetyl phosphate <=> Acetate. ATP + Acetate <=> ADP + Acetyl phosphate (R00315, EC 2.7.2.1). Catalysed by acetate kinase: ackA (CE91St48_18720).

[Further reactions]
- Pyruvate <=> Phosphoenolpyruvate. ATP + Pyruvate + Orthophosphate <=> AMP + Phosphoenolpyruvate + Diphosphate (R00206, EC 2.7.9.1). Catalysed by pyruvate, orthophosphate dikinase: ppdK (CE91St48_29150).
- Phosphoenolpyruvate => Pyruvate. ATP + Pyruvate <=> ADP + Phosphoenolpyruvate (R00200, EC 2.7.1.40). Catalysed by pyruvate kinase: pyk (CE91St48_23120).
- Acetate <=> Acetyl-CoA. ATP + Acetate + CoA <=> ADP + Acetyl-CoA + Orthophosphate (R00229, EC 6.2.1.13). Catalysed by acetate---CoA ligase (ADP-forming): CE91St48_01560.
- Acetyl-CoA + Formate <=> Pyruvate. Acetyl-CoA + Formate <=> CoA + Pyruvate (R00212, EC 2.3.1.54). Catalysed by formate C-acetyltransferase: plfB (CE91St48_35010).
- Acetyl-CoA => Acetoacetyl-CoA. 2 Acetyl-CoA <=> CoA + Acetoacetyl-CoA (R00238, EC 2.3.1.9). Catalysed by acetyl-CoA C-acetyltransferase: thl_1 (CE91St48_05510), CE91St48_13730, CE91St48_25520, paaJ (CE91St48_25680), thl_2 (CE91St48_30880).
- (S)-Malate <=> Pyruvate. (S)-Malate + NAD+ <=> Pyruvate + CO2 + NADH + H+ (R00214, EC 1.1.1.38). Catalysed by malate dehydrogenase (oxaloacetate-decarboxylating): CE91St48_12900.
- Pyruvate => Oxaloacetate. ATP + Pyruvate + HCO3- <=> ADP + Orthophosphate + Oxaloacetate (R00344, EC 6.4.1.1). Catalysed by pyruvate carboxylase: pykA (CE91St48_28720).
- Acetate <=> Acetyl-CoA. Succinyl-CoA + Acetate <=> Acetyl-CoA + Succinate (R10343, EC 2.8.3.18). Catalysed by succinyl-CoA:acetate CoA-transferase: cat1 (CE91St48_23130).
- Acetyl-CoA => Malonyl-CoA. ATP + Acetyl-CoA + HCO3- <=> ADP + Orthophosphate + Malonyl-CoA (R00742, EC 6.4.1.2). Catalysed by acetyl-CoA carboxylase, biotin carboxylase subunit: accC (CE91St48_09870); acetyl-CoA carboxylase carboxyl transferase subunit alpha: accA (CE91St48_09890); acetyl-CoA carboxylase carboxyl transferase subunit beta: accD (CE91St48_09880); acetyl-CoA carboxylase biotin carboxyl carrier protein: CE91St48_09860.
- Acetyl-CoA => alpha-Isopropylmalate. alpha-Isopropylmalate + CoA <=> Acetyl-CoA + 3-Methyl-2-oxobutanoic acid + H2O (R01213, EC 2.3.3.13). Catalysed by 2-isopropylmalate synthase: CE91St48_22360.
- Phosphoenolpyruvate => Pyruvate. Nucleoside triphosphate + Pyruvate <=> NDP + Phosphoenolpyruvate (R02320, EC 2.7.1.40). Catalysed by pyruvate kinase: pyk.
- Oxaloacetate <=> Phosphoenolpyruvate. GTP + Oxaloacetate <=> GDP + Phosphoenolpyruvate + CO2 (R00431, EC 4.1.1.32). Catalysed by phosphoenolpyruvate carboxykinase (GTP): pckG (CE91St48_39510).
- Oxaloacetate <=> Phosphoenolpyruvate. ITP + Oxaloacetate <=> IDP + Phosphoenolpyruvate + CO2 (R00726, EC 4.1.1.32). Catalysed by phosphoenolpyruvate carboxykinase (GTP): pckG.
- Oxaloacetate => Pyruvate. Oxaloacetate + 2 Sodium cation <=> Pyruvate + CO2 + 2 Sodium cation (R12212, EC 7.2.4.2). Catalysed by oxaloacetate decarboxylase (Na+ extruding) subunit alpha: CE91St48_39410; carboxybiotin decarboxylase: CE91St48_39420.
- (S)-Malate <=> Fumarate. (S)-Malate <=> Fumarate + H2O (R01082, EC 4.2.1.2). Catalysed by fumarate hydratase, class II: fumC (CE91St48_12910).
- (S)-Lactate <=> Pyruvate. (S)-Lactate + NAD+ <=> Pyruvate + NADH + H+ (R00703, EC 1.1.1.27). Catalysed by L-lactate dehydrogenase: ldh (CE91St48_32860).
- Acetaldehyde <=> Acetate. Acetaldehyde + NAD+ + H2O <=> Acetate + NADH + H+ (R00710, EC 1.2.1.3). Catalysed by aldehyde dehydrogenase (NAD+): CE91St48_32360.
- (R)-S-Lactoylglutathione => (R)-Lactate. (R)-S-Lactoylglutathione + H2O <=> Glutathione + (R)-Lactate (R01736, EC 3.1.2.6). Catalysed by hydroxyacylglutathione hydrolase: CE91St48_17270, CE91St48_19980.
- (R)-S-Lactoylglutathione <=> Methylglyoxal. (R)-S-Lactoylglutathione <=> Glutathione + Methylglyoxal (R02530, EC 4.4.1.5). Catalysed by lactoylglutathione lyase: CE91St48_03930, CE91St48_18470, lguL (CE91St48_37700).

[Compounds on the reference map, across all species]
Pyruvate; Acetyl-CoA; Acetate; Oxaloacetate; Succinate; Formate; Thiamin diphosphate; Phosphoenolpyruvate; Malonyl-CoA; Acetaldehyde; Fumarate; (S)-Malate; (S)-Lactate; Acetyl phosphate; (R)-Lactate; Acetoacetyl-CoA; (S)-Lactaldehyde; Ethanol; Methylglyoxal; (R)-Lactaldehyde; (R)-2-Hydroxybutane-1,2,4-tricarboxylate; (R)-2-Ethylmalate; alpha-Isopropylmalate; Acetylenedicarboxylate; (R)-S-Lactoylglutathione; 2-Hydroxyethylenedicarboxylate; 2-(alpha-Hydroxyethyl)thiamine diphosphate; Acetyl adenylate; 2-Propylmalate; Enzyme N6-(lipoyl)lysine; Enzyme N6-(dihydrolipoyl)lysine; [Dihydrolipoyllysine-residue acetyltransferase] S-acetyldihydrolipoyllysine

[Modules complete in this genome]
- Phosphate acetyltransferase-acetate kinase pathway, acetyl-CoA => acetate (M00579)
- Pyruvate oxidation, pyruvate => acetyl-CoA (M00307)

[Related pathways]
- Glycolysis / Gluconeogenesis; Citrate cycle (TCA cycle); Fatty acid biosynthesis; Alanine, aspartate and glutamate metabolism; Glycine, serine and threonine metabolism; Valine, leucine and isoleucine biosynthesis; Lysine biosynthesis; Glyoxylate and dicarboxylate metabolism; Propanoate metabolism; Butanoate metabolism; Nicotinate and nicotinamide metabolism
